One subsystem of Aeromonas_bestiarum_S11_bc11__testmultiplegenomes_RAST_fbamodel_SEED_model (TheMEMOLab/SalmonMicrobialGenomeAtlas_SMGA), a genome-scale metabolic model of Aeromonas bestiarum: 3 reactions and 3 genes.
The model file names no subsystems; reactions are grouped by the subsystem or pathway that their identifiers have in BiGG, VMH, KEGG or MetaCyc, so a group may be only a fragment of its pathway.

- Sedoheptulose 1,7-bisphosphate ⇌ Glycerone-phosphate + D-Erythrose4-phosphate in the cytosol_0. Sedoheptulose 1,7-bisphosphate D-glyceraldehyde-3-phosphate-lyase (EC 4.1.2.-, 4.1.2.13), encoded by Aeromonas_bestiarum_S11_bc11__testmultiplegenomes.RAST.CDS.1147.
- D-fructose-6-phosphate + Glyceraldehyde3-phosphate ⇌ D-Xylulose5-phosphate + D-Erythrose4-phosphate in the cytosol_0. D Fructose 6 phosphate D glyceraldehyde 3 phosphate glycolaldehyde transferase (EC 2.2.1.1), encoded by Aeromonas_bestiarum_S11_bc11__testmultiplegenomes.RAST.CDS.1577.
- ATP + D-Ribulose5-phosphate → ADP + H+ + D-Ribulose 1,5-bisphosphate in the cytosol_0. ATP:D-ribulose-5-phosphate 1-phosphotransferase (EC 2.7.1.19), encoded by Aeromonas_bestiarum_S11_bc11__testmultiplegenomes.RAST.CDS.1366.

Subsystem: Carbon fixation in photosynthetic organisms